MapMan bin: Vesicle trafficking > regulation of membrane tethering and fusion > RAB-GTPase activities > D-class RAB GTPase
Species: Chondrus crispus
Database: MapMan bin assignment (Mercator4 X4, Ensembl Plants 39)
Identifier: 22.9.1.4
Parent bin: Vesicle trafficking > regulation of membrane tethering and fusion > RAB-GTPase activities

Genes assigned to this bin (1):
- CHC_T00009150001 (Rab1)
